Lysine metabolism in Thauera terpenica 58Eu
Subsystem of EMBL GEMs Thauera terpenica 58Eu, a genome-scale metabolic model of Thauera terpenica 58Eu. It holds 16 reactions and 7 genes.
The model file names no subsystems; reactions are grouped by the subsystem or pathway that their identifiers have in BiGG, VMH, KEGG or MetaCyc, so a group may be only a fragment of its pathway.

1. Lysine oxygenase (LYSMO), EC 1.13.12.2
   L-Lysine + O2 -> CO2 + H+ + H2O + 5-Aminopentanamide  (cytosol)

2. APENTAMAH, EC 3.5.1.30
   H2O + 5-Aminopentanamide -> 5-Aminopentanoate + Ammonia  (cytosol)

3. 5-aminopentanoate:2-oxoglutarate aminotransferase (APTNAT), EC 2.6.1.48
   2-Oxoglutarate + 5-Aminopentanoate <-> L-Glutamate + 5-Oxopentanoate  (cytosol)
   Genes: WP_021250081.1

4. 2 aminoadipate transaminase (AATA), EC 2.6.1.39
   L-Glutamate + 2 Oxoadipate <-> 2-Oxoglutarate + L 2 Aminoadipate  (cytosol)

5. D Lysine2 oxoglutarate aminotransferase (DLYSOXGAT)
   2-Oxoglutarate + D-Lysine <-> D-Glutamate + 6-Amino-2-oxohexanoate  (cytosol)

6. PPD2CSPp spontaneous cyclization reaction (AOXHEXCYCL)
   6-Amino-2-oxohexanoate <-> H2O + Delta1-Piperideine-2-carboxylate  (cytosol)

7. L PipecolateNADP 2 oxidoreductase (1PPDCRc), EC 1.5.1.21
   H+ + NADPH + Delta1-Piperideine-2-carboxylate -> NADP+ + L-Pipecolate  (cytosol)

8. L Pipecolateoxygen 1 6 oxidoreductase (LPCOXc), EC 1.5.3.7
   O2 + L-Pipecolate -> H+ + Hydrogen peroxide + 2,3,4,5-Tetrahydropyridine-2-carboxylate  (cytosol)
   Genes: WP_021247869.1

9. AAPSAS (AADSACYCL), EC 1.2.1.31, 1.4.1.18
   H+ + H2O + 2,3,4,5-Tetrahydropyridine-2-carboxylate <-> L 2 Aminoadipate 6 semialdehyde  (cytosol)

10. L-aminoadipate-semialdehyde dehydrogenase (NADH) (AASAD3), EC 1.2.1.31
   H2O + NAD+ + L 2 Aminoadipate 6 semialdehyde -> 2 H+ + NADH + L 2 Aminoadipate  (cytosol)

11. Glutarate-semialdehyde:NAD+ oxidoreductase (OXPTNDH), EC 1.2.1.20
   H2O + NAD+ + 5-Oxopentanoate -> 2 H+ + NADH + Glutarate  (cytosol)
   Genes: WP_021249937.1 or WP_021250082.1

12. Glutaryl-CoA synthetase (GLCOAS), EC 6.2.1.6
   ATP + CoA + Glutarate -> ADP + Phosphate + Glutaryl-CoA  (cytosol)

13. Glutaryl-CoA dehydrogenase (citosol) (GLUTCOADHc), EC 1.3.99.7
   FAD + H+ + Glutaryl-CoA -> Crotonoyl-CoA + CO2 + FADH2  (cytosol)
   Genes: WP_021250090.1

14. Lysine racemase (LYSRC), EC 5.1.1.9
   L-Lysine <-> D-Lysine  (cytosol)

15. 2 Oxoadipatelipoamde 2 oxidoreductase decarboxylating and acceptor succinylating (OXOADLR), EC 1.2.4.2
   H+ + 2 Oxoadipate + Lipoamide -> CO2 + S-Glutaryldihydrolipoamide  (cytosol)
   Genes: WP_021248783.1

16. Glutaryl CoAdihydrolipoamide S succinyltransferase (GLCOASYNT), EC 2.3.1.61
   CoA + S-Glutaryldihydrolipoamide -> Dihydrolipoamide + Glutaryl-CoA  (cytosol)
   Genes: WP_031346569.1